Organism: Equus caballus

Receptors in cell-cell communication lists:
- FCRL4: listed by ConnectomeDB2025; inferred from the human pair; PMID 21982860

Ligand: TFF1